Organism: Streptococcus gallolyticus. Proteins placed by automatic annotation (unreviewed entries).

Sub-pathway: IMP from 5-formamido-1-(5-phospho-D-ribosyl)imidazole-4-carboxamide
Step 1 of 1: IMP cyclohydrolase (EC 3.5.4.10); phosphoribosylaminoimidazolecarboxamide formyltransferase (EC 2.1.2.3). Genes: purH (SAMN05660328_11021, A0A1I7JAS5)
  IMP + H2O = 5-formamido-1-(5-phospho-D-ribosyl)imidazole-4-carboxamide [RHEA:18445]
  (6R)-10-formyltetrahydrofolate + 5-amino-1-(5-phospho-beta-D-ribosyl)imidazole-4-carboxamide = 5-formamido-1-(5-phospho-D-ribosyl)imidazole-4-carboxamide + (6S)-5,6,7,8-tetrahydrofolate [RHEA:22192]

Sub-pathway: N(1)-(5-phospho-D-ribosyl)glycinamide from 5-phospho-alpha-D-ribose 1-diphosphate
Step 1 of 2: amidophosphoribosyltransferase (EC 2.4.2.14). Genes: purF (SAMN05660328_11017, A0A060RKA9)
  5-phospho-beta-D-ribosylamine + L-glutamate + diphosphate = 5-phospho-alpha-D-ribose 1-diphosphate + L-glutamine + H2O [RHEA:14905]
Step 2 of 2: phosphoribosylamine--glycine ligase (EC 6.3.4.13). Genes: purD (SAMN05660328_1206, A0A139R472)
  5-phospho-beta-D-ribosylamine + glycine + ATP = N(1)-(5-phospho-beta-D-ribosyl)glycinamide + ADP + phosphate + H(+) [RHEA:17453]

Sub-pathway: N(2)-formyl-N(1)-(5-phospho-D-ribosyl)glycinamide from N(1)-(5-phospho-D-ribosyl)glycinamide (10-formyl THF route)
Step 1 of 1: phosphoribosylglycinamide formyltransferase 1 (EC 2.1.2.2). Genes: purN (SAMN05660328_11019, A0A1I7JB12)
  N(1)-(5-phospho-beta-D-ribosyl)glycinamide + (6R)-10-formyltetrahydrofolate = N(2)-formyl-N(1)-(5-phospho-beta-D-ribosyl)glycinamide + (6S)-5,6,7,8-tetrahydrofolate + H(+) [RHEA:15053]

Sub-pathway: 5-amino-1-(5-phospho-D-ribosyl)imidazole from N(2)-formyl-N(1)-(5-phospho-D-ribosyl)glycinamide
Step 2 of 2: phosphoribosylformylglycinamidine cyclo-ligase (EC 6.3.3.1). Genes: purM (SAMN05660328_11018, A0A060RK57)
  2-formamido-N(1)-(5-O-phospho-beta-D-ribosyl)acetamidine + ATP = 5-amino-1-(5-phospho-beta-D-ribosyl)imidazole + ADP + phosphate + H(+) [RHEA:23032]

Sub-pathway: 5-amino-1-(5-phospho-D-ribosyl)imidazole-4-carboxylate from 5-amino-1-(5-phospho-D-ribosyl)imidazole (N5-CAIR route)
Step 1 of 2: 5-(carboxyamino)imidazole ribonucleotide synthase (EC 6.3.4.18). Genes: purK (SAMN05660328_1203, A0A1I7JRP8)
  5-amino-1-(5-phospho-beta-D-ribosyl)imidazole + hydrogencarbonate + ATP = 5-carboxyamino-1-(5-phospho-D-ribosyl)imidazole + ADP + phosphate + 2 H(+) [RHEA:19317]
Step 2 of 2: 5-(carboxyamino)imidazole ribonucleotide mutase (EC 5.4.99.18). Genes: purE (SAMN05660328_1204, A0A139R446)
  5-carboxyamino-1-(5-phospho-D-ribosyl)imidazole + H(+) = 5-amino-1-(5-phospho-D-ribosyl)imidazole-4-carboxylate [RHEA:13193]

Sub-pathway: 5-amino-1-(5-phospho-D-ribosyl)imidazole-4-carboxamide from 5-amino-1-(5-phospho-D-ribosyl)imidazole-4-carboxylate
Step 1 of 2: phosphoribosylaminoimidazolesuccinocarboxamide synthase (EC 6.3.2.6). Genes: purC (SAMN05660328_11015, A0A139QNC9)
  5-amino-1-(5-phospho-D-ribosyl)imidazole-4-carboxylate + L-aspartate + ATP = (2S)-2-[5-amino-1-(5-phospho-beta-D-ribosyl)imidazole-4-carboxamido]succinate + ADP + phosphate + 2 H(+) [RHEA:22628]
Step 2 of 2: adenylosuccinate lyase (EC 4.3.2.2). Genes: SAMN05660328_1201 (A0A1H9RLM9)
  N(6)-(1,2-dicarboxyethyl)-AMP = fumarate + AMP [RHEA:16853]
  (2S)-2-[5-amino-1-(5-phospho-beta-D-ribosyl)imidazole-4-carboxamido]succinate = 5-amino-1-(5-phospho-beta-D-ribosyl)imidazole-4-carboxamide + fumarate [RHEA:23920]

Pathway: IMP biosynthesis via de novo pathway (purine metabolism) in Streptococcus gallolyticus.
